Phenylalanine, tyrosine and tryptophan biosynthesis - Trichomycterus rosablanca
KEGG pathway trn00400
Organism: Trichomycterus rosablanca (Eukaryotes > Animals > Fishes > Siluriformes)
Projected from a reference pathway through KEGG orthologs, so not all of it need apply to this organism.
Class: Metabolism > Amino acid metabolism

[Reactions]
* Phenylpyruvate <=> L-Phenylalanine. L-Phenylalanine + 2-Oxoglutarate <=> Phenylpyruvate + L-Glutamate (R00694, EC 2.6.1.1, 2.6.1.5). Catalysed by tyrosine aminotransferase: tat (134322872); aspartate aminotransferase, cytoplasmic: got1 (134315149), got1l1 (134317900); aspartate aminotransferase, mitochondrial: got2a (134322783).
* 3-(4-Hydroxyphenyl)pyruvate <=> L-Tyrosine. L-Tyrosine + 2-Oxoglutarate <=> 3-(4-Hydroxyphenyl)pyruvate + L-Glutamate (R00734, EC 2.6.1.1, 2.6.1.5). Catalysed by tyrosine aminotransferase: tat; aspartate aminotransferase, cytoplasmic: got1, got1l1; aspartate aminotransferase, mitochondrial: got2a.
* L-Phenylalanine => Phenylpyruvate. L-Phenylalanine + H2O + Oxygen <=> Phenylpyruvate + Ammonia + Hydrogen peroxide (R00689, EC 1.4.3.2). Catalysed by L-amino-acid oxidase: il4i1 (134334274).
* L-Phenylalanine => L-Tyrosine. Tetrahydrobiopterin + L-Phenylalanine + Oxygen <=> Dihydrobiopterin + L-Tyrosine + H2O (R01795, EC 1.14.16.1). Catalysed by phenylalanine-4-hydroxylase: pah (134314814).
* L-Tyrosine => 3-(4-Hydroxyphenyl)pyruvate. L-Tyrosine + H2O + Oxygen <=> 3-(4-Hydroxyphenyl)pyruvate + Ammonia + Hydrogen peroxide (R00729, EC 1.4.3.2). Catalysed by L-amino-acid oxidase: il4i1.
